Glycine, serine and threonine metabolism - Polynucleobacter duraquae
KEGG pathway pdq00260
Organism: Polynucleobacter duraquae (Prokaryotes > Bacteria > Betaproteobacteria > Polynucleobacter)
Projected from a reference pathway through KEGG orthologs, so not all of it need apply to this organism.
Class: Metabolism > Amino acid metabolism

Serine is derived from 3-phospho-D-glycerate, an intermediate of glycolysis, and glycine is derived from serine. Threonine is an essential amino acid, which animals cannot synthesize. In bacteria and plants, threonine is derived from aspartate.

Threonine biosynthesis, aspartate => homoserine => threonine (module M00018, complete in this genome):
(1) L-Aspartate => 4-Phospho-L-aspartate. ATP + L-Aspartate <=> ADP + 4-Phospho-L-aspartate (R00480, EC 2.7.2.4). Catalysed by aspartate kinase: CL55_00009790.
(2) 4-Phospho-L-aspartate => L-Aspartate 4-semialdehyde. L-Aspartate 4-semialdehyde + Orthophosphate + NADP+ <=> 4-Phospho-L-aspartate + NADPH + H+ (R02291, EC 1.2.1.11). Catalysed by aspartate-semialdehyde dehydrogenase: CL55_00011140.
(3) L-Aspartate 4-semialdehyde <=> L-Homoserine. L-Homoserine + NAD+ <=> L-Aspartate 4-semialdehyde + NADH + H+ (R01773, EC 1.1.1.3). Catalysed by homoserine dehydrogenase: CL55_00014870. Alternatively: L-Homoserine + NADP+ <=> L-Aspartate 4-semialdehyde + NADPH + H+ (R01775, EC 1.1.1.3). Catalysed by homoserine dehydrogenase: CL55_00014870.
(4) L-Homoserine => O-Phospho-L-homoserine. ATP + L-Homoserine <=> ADP + O-Phospho-L-homoserine (R01771, EC 2.7.1.39). Catalysed by homoserine kinase type II: CL55_00017080.
(5) O-Phospho-L-homoserine => L-Threonine. O-Phospho-L-homoserine + H2O <=> L-Threonine + Orthophosphate (R01466, EC 4.2.3.1). Catalysed by threonine synthase: CL55_00014860.

Serine biosynthesis, glycerate-3P => serine (module M00020, partly present):
(1) 3-Phospho-D-glycerate <=> 3-Phosphonooxypyruvate. Reaction R01513. No gene is listed for this step.
(2) 3-Phosphonooxypyruvate <=> O-Phospho-L-serine. O-Phospho-L-serine + 2-Oxoglutarate <=> 3-Phosphonooxypyruvate + L-Glutamate (R04173, EC 2.6.1.52). Catalysed by phosphoserine aminotransferase: CL55_00015850.
(3) O-Phospho-L-serine => L-Serine. O-Phospho-L-serine + H2O <=> L-Serine + Orthophosphate (R00582, EC 3.1.3.3). Catalysed by phosphoserine phosphatase: CL55_00010340.

Further reactions:
  Glycine <=> L-Serine. 5,10-Methylenetetrahydrofolate + Glycine + H2O <=> Tetrahydrofolate + L-Serine (R00945, EC 2.1.2.1). Catalysed by glycine hydroxymethyltransferase: CL55_00002890.
  L-Serine => Pyruvate. L-Serine <=> Pyruvate + Ammonia (R00220, EC 4.3.1.19). Catalysed by threonine dehydratase: CL55_00018850.
  Dihydrolipoylprotein => Lipoylprotein. Dihydrolipoylprotein + NAD+ <=> Lipoylprotein + NADH + H+ (R03815, EC 1.8.1.4). Catalysed by dihydrolipoyl dehydrogenase: CL55_00009590, CL55_00011460.
  Glycine <=> Glyoxylate. Glycine + 2-Oxoglutarate <=> Glyoxylate + L-Glutamate (R00372, EC 2.6.1.44). Catalysed by alanine-glyoxylate transaminase / serine-glyoxylate transaminase / serine-pyruvate transaminase: CL55_00005170.
  L-Allothreonine => L-2-Amino-3-oxobutanoic acid. L-Allothreonine + NADP+ <=> L-2-Amino-3-oxobutanoic acid + NADPH + H+ (R10851, EC 1.1.1.381). Catalysed by 3-hydroxy acid dehydrogenase / malonic semialdehyde reductase: CL55_00003840.
  L-Threonine => 2-Oxobutanoate. L-Threonine <=> 2-Oxobutanoate + Ammonia (R00996, EC 4.3.1.19). Catalysed by threonine dehydratase: CL55_00018850.
  L-Serine <=> Hydroxypyruvate. L-Serine + Pyruvate <=> Hydroxypyruvate + L-Alanine (R00585, EC 2.6.1.51). Catalysed by alanine-glyoxylate transaminase / serine-glyoxylate transaminase / serine-pyruvate transaminase: CL55_00005170.
  L-Serine <=> Glycine. L-Serine + Glyoxylate <=> Hydroxypyruvate + Glycine (R00588, EC 2.6.1.45). Catalysed by alanine-glyoxylate transaminase / serine-glyoxylate transaminase / serine-pyruvate transaminase: CL55_00005170.
  L-Serine => Phosphatidylserine. CDP-diacylglycerol + L-Serine <=> CMP + Phosphatidylserine (R01800, EC 2.7.8.8). Catalysed by CDP-diacylglycerol---serine O-phosphatidyltransferase: CL55_00007460.
  L-Serine => L-Tryptophan. L-Serine + Indoleglycerol phosphate <=> L-Tryptophan + D-Glyceraldehyde 3-phosphate + H2O (R02722, EC 4.2.1.20). Catalysed by tryptophan synthase alpha chain: CL55_00011090; tryptophan synthase beta chain: CL55_00011100.
  D-Glycerate <=> Hydroxypyruvate. D-Glycerate + NAD+ <=> Hydroxypyruvate + NADH + H+ (R01388, EC 1.1.1.81). Catalysed by glyoxylate/hydroxypyruvate/2-ketogluconate reductase: CL55_00015380.
  D-Glycerate <=> Hydroxypyruvate. D-Glycerate + NADP+ <=> Hydroxypyruvate + NADPH + H+ (R01392, EC 1.1.1.79, 1.1.1.81). Catalysed by glyoxylate/hydroxypyruvate/2-ketogluconate reductase: CL55_00015380.
  D-Glycerate => 2-Phospho-D-glycerate. D-Glycerate + ATP <=> 2-Phospho-D-glycerate + ADP (R08572, EC 2.7.1.165). Catalysed by glycerate 2-kinase: CL55_00018740.
  2-Phospho-D-glycerate <=> 3-Phospho-D-glycerate (R01518, EC 5.4.2.11). Catalysed by 2,3-bisphosphoglycerate-dependent phosphoglycerate mutase: CL55_00019330; 2,3-bisphosphoglycerate-dependent phosphoglycerate mutase: CL55_00020240.

Other genes on the map:
  CL55_00000260: glycine cleavage system H protein [K02437]

Modules complete in this genome:
  Threonine biosynthesis, aspartate => homoserine => threonine (M00018)
